One subsystem of EMBL GEMs Ensifer adhaerens Casida A, a genome-scale metabolic model of Ensifer adhaerens Casida A: 4 reactions and 4 genes.
The model file names no subsystems; reactions are grouped by the subsystem or pathway that their identifiers have in BiGG, VMH, KEGG or MetaCyc, so a group may be only a fragment of its pathway.

- NAD+ + R R 2 3 Butanediol <-> H+ + NADH + R Acetoin in the cytosol. R R  butanediol dehydrogenase (EC 1.1.1.4), encoded by FA04_RS32255 [WP_029742884_1].
- ATP + Butyrate (n-C4:0) -> ADP + Butanoyl phosphate in the cytosol. Butyrate kinase (EC 2.7.2.7), no gene assigned.
- Butanoyl-CoA + Phosphate <-> CoA + Butanoyl phosphate in the cytosol. Phosphate butyryltransferase (EC 2.3.1.19), encoded by FA04_RS22690 [WP_034799604_1].
- CO2 + H2O <-> H+ + Bicarbonate in the cytosol. HCO3 equilibration reaction (EC 4.2.1.1), encoded by FA04_RS17615 [WP_034800167_1] or FA04_RS25155 [WP_051659427_1] (can also be spontaneous).

Subsystem: Butanoate metabolism